MapMan bin: RNA processing > organelle machinery > pre-mRNA splicing > mitochondrial RNA splicing > group-II intron splicing > splicing factor (MISF26)
Species: Lolium perenne
Database: MapMan bin assignment (PLAZA 5.0)
Identifier: 16.11.4.2.1.10
Parent bin: RNA processing > organelle machinery > pre-mRNA splicing > mitochondrial RNA splicing > group-II intron splicing

Genes assigned to this bin (1):
- V3.Lp_chr3_0G1958
